EMBL GEMs Spiroplasma taiwanense CT 1: Citric Acid Cycle
Organism: Spiroplasma taiwanense CT 1
3 reactions.
The model file names no subsystems; reactions are grouped by the subsystem or pathway that their identifiers have in BiGG, VMH, KEGG or MetaCyc, so a group may be only a fragment of its pathway.

1. Isocitrate dehydrogenase (NADP), EC 1.1.1.42
   Isocitrate + NADP+ ⇌ 2-Oxoglutarate + CO2 + NADPH  (cytosol)

2. Succinate dehydrogenase, EC 1.3.5.1
   FADH2 + Fumarate → FAD + Succinate  (cytosol)

3. Succinyl-CoA synthetase (ADP-forming), EC 6.2.1.5
   ATP + CoA + Succinate ⇌ ADP + Phosphate + Succinyl-CoA  (cytosol)